# Pag.B05G000832.1.v3.1
Organism: Populus alba x Populus glandulosa

Receptors in cell-cell communication lists:
Pag.B05G000832.3.v3.1: listed by PlantPhoneDB; from orthologs
Pag.B05G000832.4.v3.1: listed by PlantPhoneDB; from orthologs